Reactions with no subsystem in Chlamydophila pneumoniae CWL029
Subsystem of EMBL GEMs Chlamydophila pneumoniae CWL029, a genome-scale metabolic model of Chlamydophila pneumoniae CWL029. It holds 5 reactions and 2 genes.

1. LL-diaminopimelate aminotransferase, EC 2.6.1.83
   LL-2,6-Diaminoheptanedioate + 2-Oxoglutarate => L-Glutamate + H+ + H2O + 2,3,4,5-Tetrahydrodipicolinate  (cytosol)
   Genes: NP_224691.1

2. Biomass reaction
   0.000215957 10-Formyltetrahydrofolate + 0.497466 L-Alanine + 0.000215957 S-Adenosyl-L-methionine + 0.286451 L-Arginine + 0.233442 L-Asparagine + 0.233442 L-Aspartate + 52.4155 ATP + 0.00504062 Calcium + 0.00504062 Chloride + 0.000557809 CoA + 9.68419e-05 Co2+ + 0.129292 CTP + 0.000686609 Cu2+ + 0.0886878 L-Cysteine + 0.0253397 DATP + 0.0261638 DCTP + 0.0261638 DGTP + 0.0253397 DTTP + 0.000215957 FAD + 0.00650293 Fe2+ + 0.00756142 Fe3+ + 0.254849 L-Glutamine + 0.254849 L-Glutamate + 0.59329 Glycine + 0.208303 GTP + 47.0666 H2O + 0.0917461 L-Histidine + 0.281354 L-Isoleucine + 0.189029 Potassium + 0.436303 L-Leucine + 0.332324 L-Lysine + 0.148832 L-Methionine + 0.00840103 Magnesium + 0.000215957 5,10-Methylenetetrahydrofolate + 0.000669178 Mn2+ + 9.68419e-05 Menaquinol 8 + 0.00177318 NAD+ + 0.000432883 NADP+ + 0.179414 L-Phenylalanine + 0.214074 L-Proline + 0.000215957 Pyridoxal 5'-phosphate + 0.000215957 Riboflavin + 0.208977 L-Serine + 0.004201 Sulfate + 0.000215957 5,6,7,8-Tetrahydrofolate + 0.000215957 Thiamine diphosphate + 0.245675 L-Threonine + 0.0550478 L-Tryptophan + 0.133541 L-Tyrosine + 0.0968419 Undecaprenyl-diphospho-N-acetylmuramoyl-(N-acetylglucosamine)-L-ala-D-glu-meso-2,6-diaminopimeloyl-D-ala-D-ala + 0.139553 UTP + 0.409798 L-Valine + 0.000330231 Zinc => 52.2462 ADP + 52.2462 H+ + 52.242 Phosphate + 0.749462 Diphosphate  (cytosol)

3. Nicotinate phosphoribosyltransferase
   Nicotinate D-ribonucleotide + Diphosphate <=> H+ + Nicotinate + 5-Phospho-alpha-D-ribose 1-diphosphate  (cytosol)

4. Phosphoglycerate kinase
   3-Phospho-D-glyceroyl phosphate + ADP <=> 3-Phospho-D-glycerate + ATP  (cytosol)
   Genes: NP_224875.1

5. SCYSSL
   2 Reduced glutathione + S-Sulfo-L-cysteine <=> L-Cysteine + Oxidized glutathione + H+ + Sulfite  (cytosol)